Organism: Chlamydomonas reinhardtii
Source: MapMan bin assignment (MapMan 3, JGI v5.5)

Sulfite redox (1):
- CHLRE_16g693202v5 (uncharacterized protein)

MapMan bin: protein > degradation > ubiquitin > E2;S-assimilation
Parent bin: protein > degradation > ubiquitin
Child terms with annotated genes: protein > degradation > ubiquitin > E2;S-assimilation > sulfite redox (1)
